Organism: Sorghum bicolor
Source: MapMan bin assignment (PLAZA 5.0)

Genes assigned to this bin (11):
LOC8056020, LOC8067400, LOC8076815, LOC8078740, LOC8079302, LOC8080651, LOC8081320, LOC8081535, LOC8085530, LOC8085531, LOC8085661

MapMan bin: Phytohormone action > cytokinin > conjugation and degradation > cytokinin dehydrogenase
Identifier: 11.4.3.2
Parent bin: Phytohormone action > cytokinin > conjugation and degradation
